A KEGG organism pathway
Organism: Streptomyces griseoviridis (Prokaryotes > Bacteria > Actinomycetota > Streptomyces)
Genes are placed on KEGG's reference pathway by orthology. The organism may not use every step.

Reactions
Formaldehyde => Formate. Formaldehyde + NAD+ + H2O <=> Formate + NADH + H+ (R00604, EC 1.2.1.46). Catalysed by glutathione-independent formaldehyde dehydrogenase: fdhA (ELQ87_29645).
Chloroacetaldehyde => Chloroacetic acid. Chloroacetaldehyde + NAD+ + H2O <=> Chloroacetic acid + NADH + H+ (R05286, EC 1.2.1.3). Catalysed by aldehyde dehydrogenase (NAD+): ELQ87_14745, ELQ87_17370, ELQ87_27660, ELQ87_31100, ELQ87_36725.
trans-3-Chloro-2-propene-1-ol => trans-3-Chloroallyl aldehyde. trans-3-Chloro-2-propene-1-ol + NAD+ <=> trans-3-Chloroallyl aldehyde + NADH + H+ (R05233, EC 1.1.1.1). Catalysed by S-(hydroxymethyl)glutathione dehydrogenase / alcohol dehydrogenase: ELQ87_27820, ELQ87_31105, ELQ87_37870; alcohol dehydrogenase, propanol-preferring: ELQ87_01910, ELQ87_05060, ELQ87_25005, ELQ87_36830.
trans-3-Chloroallyl aldehyde => trans-3-Chloroacrylic acid. trans-3-Chloroallyl aldehyde + H2O <=> trans-3-Chloroacrylic acid + 2 H+ (R05237, EC 1.2.1.3). Catalysed by aldehyde dehydrogenase (NAD+): ELQ87_14745, ELQ87_17370, ELQ87_27660, ELQ87_31100, ELQ87_36725.
cis-3-Chloro-2-propene-1-ol => cis-3-Chloroallyl aldehyde. cis-3-Chloro-2-propene-1-ol + NAD+ <=> cis-3-Chloroallyl aldehyde + NADH + H+ (R05234, EC 1.1.1.1). Catalysed by S-(hydroxymethyl)glutathione dehydrogenase / alcohol dehydrogenase: ELQ87_27820, ELQ87_31105, ELQ87_37870; alcohol dehydrogenase, propanol-preferring: ELQ87_01910, ELQ87_05060, ELQ87_25005, ELQ87_36830.
cis-3-Chloroallyl aldehyde => cis-3-Chloroacrylic acid. cis-3-Chloroallyl aldehyde + H2O <=> cis-3-Chloroacrylic acid + 2 H+ (R05238, EC 1.2.1.3). Catalysed by aldehyde dehydrogenase (NAD+): ELQ87_14745, ELQ87_17370, ELQ87_27660, ELQ87_31100, ELQ87_36725.

The pathway described above: Chloroalkane and chloroalkene degradation - Streptomyces griseoviridis
KEGG pathway sgd00625
Class: Metabolism > Xenobiotics biodegradation and metabolism
